# Carbon fixation in photosynthetic organisms - Desulfomicrobium baculatum
KEGG pathway dba00710
Organism: Desulfomicrobium baculatum (Prokaryotes > Bacteria > Thermodesulfobacteriota > Desulfomicrobium)
Projected from a reference pathway through KEGG orthologs, so not all of it need apply to this organism.
Class: Metabolism > Energy metabolism

[Reductive pentose phosphate cycle (Calvin cycle) (module M00165, partly present)]
1. CO2 + D-Ribulose 1,5-bisphosphate => 3-Phospho-D-glycerate. Reaction R00024. No gene is listed for this step.
2. 3-Phospho-D-glycerate => 3-Phospho-D-glyceroyl phosphate. ATP + 3-Phospho-D-glycerate <=> ADP + 3-Phospho-D-glyceroyl phosphate (R01512, EC 2.7.2.3). Catalysed by phosphoglycerate kinase: Dbac_0879.
3. 3-Phospho-D-glyceroyl phosphate => D-Glyceraldehyde 3-phosphate. D-Glyceraldehyde 3-phosphate + Orthophosphate + NAD+ <=> 3-Phospho-D-glyceroyl phosphate + NADH + H+ (R01061, EC 1.2.1.12). Catalysed by glyceraldehyde 3-phosphate dehydrogenase (phosphorylating): Dbac_0093, Dbac_2892.
4. D-Glyceraldehyde 3-phosphate <=> Glycerone phosphate (R01015, EC 5.3.1.1). Catalysed by triosephosphate isomerase (TIM): Dbac_0880.
5. D-Glyceraldehyde 3-phosphate + Glycerone phosphate => D-Fructose 1,6-bisphosphate. D-Fructose 1,6-bisphosphate <=> Glycerone phosphate + D-Glyceraldehyde 3-phosphate (R01068, EC 4.1.2.13). Catalysed by fructose-bisphosphate aldolase, class II: Dbac_0092; fructose-bisphosphate aldolase, class I: Dbac_3110.
6. D-Fructose 1,6-bisphosphate => D-Fructose 6-phosphate. D-Fructose 1,6-bisphosphate + H2O <=> D-Fructose 6-phosphate + Orthophosphate (R00762, EC 3.1.3.11). Catalysed by fructose-1,6-bisphosphatase II: Dbac_1866; fructose-1,6-bisphosphatase I: Dbac_1136.
7. D-Fructose 6-phosphate + D-Glyceraldehyde 3-phosphate <=> D-Erythrose 4-phosphate + D-Xylulose 5-phosphate (R01067, EC 2.2.1.1). Catalysed by transketolase: Dbac_1865.
8. D-Erythrose 4-phosphate + Glycerone phosphate => Sedoheptulose 1,7-bisphosphate. Sedoheptulose 1,7-bisphosphate <=> Glycerone phosphate + D-Erythrose 4-phosphate (R01829, EC 4.1.2.13). Catalysed by fructose-bisphosphate aldolase, class II: Dbac_0092; fructose-bisphosphate aldolase, class I: Dbac_3110.
9. From the product of step 7: D-Erythrose 4-phosphate + D-Fructose 6-phosphate => Sedoheptulose 7-phosphate + D-Glyceraldehyde 3-phosphate. Sedoheptulose 7-phosphate + D-Glyceraldehyde 3-phosphate <=> D-Erythrose 4-phosphate + D-Fructose 6-phosphate (R08575, EC 2.2.1.2). Catalysed by transaldolase: Dbac_1454.
10. From the product of step 8: Sedoheptulose 1,7-bisphosphate => Sedoheptulose 7-phosphate. Reaction R01845. No gene is listed for this step.
11. Sedoheptulose 7-phosphate + D-Glyceraldehyde 3-phosphate <=> D-Ribose 5-phosphate + D-Xylulose 5-phosphate (R01641, EC 2.2.1.1). Catalysed by transketolase: Dbac_1865.
12. D-Ribose 5-phosphate <=> D-Ribulose 5-phosphate (R01056, EC 5.3.1.6). Catalysed by ribose 5-phosphate isomerase B: Dbac_1864.
13. From the product of step 11: D-Xylulose 5-phosphate => D-Ribulose 5-phosphate. D-Ribulose 5-phosphate <=> D-Xylulose 5-phosphate (R01529, EC 5.1.3.1). Catalysed by ribulose-phosphate 3-epimerase: Dbac_2395.
14. D-Ribulose 5-phosphate => D-Ribulose 1,5-bisphosphate. Reaction R01523. No gene is listed for this step.

[Further reactions]
(S)-Malate <=> Pyruvate + CO2. (S)-Malate + NADP+ <=> Pyruvate + CO2 + NADPH + H+ (R00216, EC 1.1.1.40). Catalysed by malate dehydrogenase (oxaloacetate-decarboxylating)(NADP+): Dbac_3061.
